Cellular respiration > glycolysis > cytosolic glycolysis > pyruvate kinase
Carica papaya, MapMan bin assignment (PLAZA 5.0)

Identifier: 2.1.1.8
Parent bin: Cellular respiration > glycolysis > cytosolic glycolysis

Genes assigned to this bin (3):
- Cpa.g.sc119.25
- Cpa.g.sc887.2
- Cpa.g.sc51.89
